A KEGG organism pathway
Organism: Agrobacterium sp. 33MFTa1.1 (Prokaryotes > Bacteria > Alphaproteobacteria > Agrobacterium)
Derived from the reference map by orthology, which does not show that the pathway is active here.

Reaction sequence 1 (genes listed for only part of it):
Step 1: Palmitoyl-CoA => trans-Hexadec-2-enoyl-CoA. Palmitoyl-CoA + FAD <=> trans-Hexadec-2-enoyl-CoA + FADH2 (R01279, EC 1.3.8.7). Catalysed by acyl-CoA dehydrogenase: EYD00_10945.
Step 2: trans-Hexadec-2-enoyl-CoA <=> (S)-3-Hydroxyhexadecanoyl-CoA. (S)-3-Hydroxyhexadecanoyl-CoA <=> trans-Hexadec-2-enoyl-CoA + H2O (R04738, EC 4.2.1.17). Catalysed by enoyl-CoA hydratase: EYD00_13825; 3-hydroxyacyl-CoA dehydrogenase / enoyl-CoA hydratase / 3-hydroxybutyryl-CoA epimerase: EYD00_00685.
Step 3: (S)-3-Hydroxyhexadecanoyl-CoA <=> 3-Oxopalmitoyl-CoA. (S)-3-Hydroxyhexadecanoyl-CoA + NAD+ <=> 3-Oxopalmitoyl-CoA + NADH + H+ (R04737, EC 1.1.1.35). Catalysed by 3-hydroxyacyl-CoA dehydrogenase / enoyl-CoA hydratase / 3-hydroxybutyryl-CoA epimerase: EYD00_00685.
Step 4: 3-Oxopalmitoyl-CoA <=> Tetradecanoyl-CoA + Acetyl-CoA. Reaction R03991. No gene is listed for this step.
Step 5: Tetradecanoyl-CoA => trans-Tetradec-2-enoyl-CoA. Tetradecanoyl-CoA + FAD <=> trans-Tetradec-2-enoyl-CoA + FADH2 (R03990, EC 1.3.8.7). Catalysed by acyl-CoA dehydrogenase: EYD00_10945.
Step 6: trans-Tetradec-2-enoyl-CoA <=> (S)-3-Hydroxytetradecanoyl-CoA. (S)-3-Hydroxytetradecanoyl-CoA <=> trans-Tetradec-2-enoyl-CoA + H2O (R04740, EC 4.2.1.17). Catalysed by enoyl-CoA hydratase: EYD00_13825; 3-hydroxyacyl-CoA dehydrogenase / enoyl-CoA hydratase / 3-hydroxybutyryl-CoA epimerase: EYD00_00685.
Step 7: (S)-3-Hydroxytetradecanoyl-CoA <=> 3-Oxotetradecanoyl-CoA. (S)-3-Hydroxytetradecanoyl-CoA + NAD+ <=> 3-Oxotetradecanoyl-CoA + NADH (R04739, EC 1.1.1.35). Catalysed by 3-hydroxyacyl-CoA dehydrogenase / enoyl-CoA hydratase / 3-hydroxybutyryl-CoA epimerase: EYD00_00685.
Step 8: 3-Oxotetradecanoyl-CoA <=> Lauroyl-CoA + Acetyl-CoA. Reaction R03858. No gene is listed for this step.
Step 9: Lauroyl-CoA => 2-trans-Dodecenoyl-CoA. Lauroyl-CoA + FAD <=> 2-trans-Dodecenoyl-CoA + FADH2 (R03857, EC 1.3.8.7). Catalysed by acyl-CoA dehydrogenase: EYD00_10945.
Step 10: 2-trans-Dodecenoyl-CoA <=> (S)-3-Hydroxydodecanoyl-CoA. (S)-3-Hydroxydodecanoyl-CoA <=> 2-trans-Dodecenoyl-CoA + H2O (R04170, EC 4.2.1.17). Catalysed by enoyl-CoA hydratase: EYD00_13825; 3-hydroxyacyl-CoA dehydrogenase / enoyl-CoA hydratase / 3-hydroxybutyryl-CoA epimerase: EYD00_00685.
Step 11: (S)-3-Hydroxydodecanoyl-CoA <=> 3-Oxododecanoyl-CoA. (S)-3-Hydroxydodecanoyl-CoA + NAD+ <=> 3-Oxododecanoyl-CoA + NADH + H+ (R04741, EC 1.1.1.35). Catalysed by 3-hydroxyacyl-CoA dehydrogenase / enoyl-CoA hydratase / 3-hydroxybutyryl-CoA epimerase: EYD00_00685.
Step 12: 3-Oxododecanoyl-CoA <=> Decanoyl-CoA + Acetyl-CoA. Reaction R04742. No gene is listed for this step.
Step 13: Decanoyl-CoA => trans-Dec-2-enoyl-CoA. Decanoyl-CoA + FAD <=> trans-Dec-2-enoyl-CoA + FADH2 (R04754, EC 1.3.8.7). Catalysed by acyl-CoA dehydrogenase: EYD00_10945.
Step 14: trans-Dec-2-enoyl-CoA <=> (S)-Hydroxydecanoyl-CoA. (S)-Hydroxydecanoyl-CoA <=> trans-Dec-2-enoyl-CoA + H2O (R04744, EC 4.2.1.17). Catalysed by enoyl-CoA hydratase: EYD00_13825; 3-hydroxyacyl-CoA dehydrogenase / enoyl-CoA hydratase / 3-hydroxybutyryl-CoA epimerase: EYD00_00685.
Step 15: (S)-Hydroxydecanoyl-CoA <=> 3-Oxodecanoyl-CoA. Reaction R04743. No gene is listed for this step.
Step 16: 3-Oxodecanoyl-CoA <=> Octanoyl-CoA + Acetyl-CoA. Reaction R03778. No gene is listed for this step.
Step 17: Octanoyl-CoA => trans-Oct-2-enoyl-CoA. Octanoyl-CoA + FAD <=> trans-Oct-2-enoyl-CoA + FADH2 (R03777, EC 1.3.8.7). Catalysed by acyl-CoA dehydrogenase: EYD00_10945.
Step 18: trans-Oct-2-enoyl-CoA <=> (S)-3-Hydroxyoctanoyl-CoA. (S)-3-Hydroxyoctanoyl-CoA <=> trans-Oct-2-enoyl-CoA + H2O (R04746, EC 4.2.1.17). Catalysed by enoyl-CoA hydratase: EYD00_13825; 3-hydroxyacyl-CoA dehydrogenase / enoyl-CoA hydratase / 3-hydroxybutyryl-CoA epimerase: EYD00_00685.
Step 19: (S)-3-Hydroxyoctanoyl-CoA <=> 3-Oxooctanoyl-CoA. (S)-3-Hydroxyoctanoyl-CoA + NAD+ <=> 3-Oxooctanoyl-CoA + NADH + H+ (R04745, EC 1.1.1.35). Catalysed by 3-hydroxyacyl-CoA dehydrogenase / enoyl-CoA hydratase / 3-hydroxybutyryl-CoA epimerase: EYD00_00685.
Step 20: 3-Oxooctanoyl-CoA <=> Hexanoyl-CoA + Acetyl-CoA. Reaction R04747. No gene is listed for this step.
Step 21: Hexanoyl-CoA => trans-Hex-2-enoyl-CoA. Hexanoyl-CoA + FAD <=> trans-Hex-2-enoyl-CoA + FADH2 (R04751, EC 1.3.8.1, 1.3.8.7). Catalysed by butyryl-CoA dehydrogenase: EYD00_16165; acyl-CoA dehydrogenase: EYD00_10945.
Step 22: trans-Hex-2-enoyl-CoA <=> (S)-Hydroxyhexanoyl-CoA. (S)-Hydroxyhexanoyl-CoA <=> trans-Hex-2-enoyl-CoA + H2O (R04749, EC 4.2.1.17). Catalysed by enoyl-CoA hydratase: EYD00_13825; 3-hydroxyacyl-CoA dehydrogenase / enoyl-CoA hydratase / 3-hydroxybutyryl-CoA epimerase: EYD00_00685.
Step 23: (S)-Hydroxyhexanoyl-CoA <=> 3-Oxohexanoyl-CoA. (S)-Hydroxyhexanoyl-CoA + NAD+ <=> 3-Oxohexanoyl-CoA + NADH + H+ (R04748, EC 1.1.1.35). Catalysed by 3-hydroxyacyl-CoA dehydrogenase / enoyl-CoA hydratase / 3-hydroxybutyryl-CoA epimerase: EYD00_00685.
Step 24: 3-Oxohexanoyl-CoA <=> Butanoyl-CoA + Acetyl-CoA. Acetyl-CoA + Butanoyl-CoA <=> CoA + 3-Oxohexanoyl-CoA (R01177, EC 2.3.1.9). Catalysed by acetyl-CoA C-acetyltransferase: EYD00_00680, EYD00_10730, EYD00_11930.
Step 25: Butanoyl-CoA => Crotonoyl-CoA. Butanoyl-CoA + FAD <=> FADH2 + Crotonoyl-CoA (R01175, EC 1.3.8.1, 1.3.8.7). Catalysed by butyryl-CoA dehydrogenase: EYD00_16165; acyl-CoA dehydrogenase: EYD00_10945.
Step 26: Crotonoyl-CoA <=> (S)-3-Hydroxybutanoyl-CoA. (S)-3-Hydroxybutanoyl-CoA <=> Crotonoyl-CoA + H2O (R03026, EC 4.2.1.17). Catalysed by enoyl-CoA hydratase: EYD00_13825; 3-hydroxyacyl-CoA dehydrogenase / enoyl-CoA hydratase / 3-hydroxybutyryl-CoA epimerase: EYD00_00685.
Step 27: (S)-3-Hydroxybutanoyl-CoA <=> Acetoacetyl-CoA. (S)-3-Hydroxybutanoyl-CoA + NAD+ <=> Acetoacetyl-CoA + NADH + H+ (R01975, EC 1.1.1.35). Catalysed by 3-hydroxyacyl-CoA dehydrogenase / enoyl-CoA hydratase / 3-hydroxybutyryl-CoA epimerase: EYD00_00685.
Step 28: Acetoacetyl-CoA <=> Acetyl-CoA. 2 Acetyl-CoA <=> CoA + Acetoacetyl-CoA (R00238, EC 2.3.1.9). Catalysed by acetyl-CoA C-acetyltransferase: EYD00_00680, EYD00_10730, EYD00_11930.

Further reactions:
* Hexadecanoic acid <=> Palmitoyl-CoA. ATP + Hexadecanoic acid + CoA <=> AMP + Palmitoyl-CoA + Diphosphate (R01280, EC 6.2.1.3). Catalysed by long-chain-fatty-acid---CoA ligase: EYD00_00405.
* (S)-3-Hydroxybutanoyl-CoA <=> (R)-3-Hydroxybutanoyl-CoA (R03276, EC 5.1.2.3). Catalysed by 3-hydroxyacyl-CoA dehydrogenase / enoyl-CoA hydratase / 3-hydroxybutyryl-CoA epimerase: EYD00_00685.
* Glutaryl-CoA => Crotonoyl-CoA. Glutaryl-CoA + FAD <=> FADH2 + Crotonoyl-CoA + CO2 (R02487, EC 1.3.8.6). Catalysed by glutaryl-CoA dehydrogenase: EYD00_15405.
* Primary alcohol <=> Aldehyde. Primary alcohol + NAD+ <=> Aldehyde + NADH + H+ (R00623, EC 1.1.1.1). Catalysed by S-(hydroxymethyl)glutathione dehydrogenase / alcohol dehydrogenase: EYD00_06410; alcohol dehydrogenase, propanol-preferring: adhP (EYD00_01345).
* Aldehyde <=> Fatty acid. Aldehyde + NAD+ + H2O <=> Fatty acid + NADH + H+ (R00631, EC 1.2.1.3). Catalysed by aldehyde dehydrogenase (NAD+): EYD00_24075, EYD00_20665, EYD00_23190.
* Oxidized rubredoxin => Reduced rubredoxin. 2 Reduced rubredoxin + NAD+ + H+ <=> 2 Oxidized rubredoxin + NADH (R02000, EC 1.18.1.3). Catalysed by 3-phenylpropionate/trans-cinnamate dioxygenase ferredoxin reductase component: EYD00_03385.

Compounds on the reference map, across all species:
CoA; Acetyl-CoA; Aldehyde; Butanoyl-CoA; Palmitoyl-CoA; Fatty acid; Primary alcohol; Acyl-carrier protein; Hexadecanoic acid; Acetoacetyl-CoA; Reduced rubredoxin; Oxidized rubredoxin; Glutarate; Hexadecanal; Glutaryl-CoA; Long-chain fatty acid; 1-Hexadecanol; Crotonoyl-CoA; (S)-3-Hydroxybutanoyl-CoA; Alkane; Lauroyl-CoA; Octanoyl-CoA; Tetradecanoyl-CoA; L-Palmitoylcarnitine; 2-trans-Dodecenoyl-CoA; omega-Hydroxy fatty acid; (R)-3-Hydroxybutanoyl-CoA; alpha-Hydroxy fatty acid; (S)-3-Hydroxyhexadecanoyl-CoA; 3-Oxopalmitoyl-CoA; (S)-3-Hydroxytetradecanoyl-CoA; 3-Oxotetradecanoyl-CoA; (S)-3-Hydroxydodecanoyl-CoA; 3-Oxododecanoyl-CoA; (S)-Hydroxydecanoyl-CoA; 3-Oxodecanoyl-CoA; (S)-3-Hydroxyoctanoyl-CoA; 3-Oxooctanoyl-CoA; (S)-Hydroxyhexanoyl-CoA; 3-Oxohexanoyl-CoA; Hexanoyl-CoA; trans-Hex-2-enoyl-CoA; trans-Hexadec-2-enoyl-CoA; trans-Tetradec-2-enoyl-CoA; Decanoyl-CoA; trans-Dec-2-enoyl-CoA; trans-Oct-2-enoyl-CoA; trans,cis-Lauro-2,6-dienoyl-CoA; cis,cis-3,6-Dodecadienoyl-CoA; Long-chain acyl-[acyl-carrier protein]

Name of this pathway: Fatty acid degradation - Agrobacterium sp. 33MFTa1.1
KEGG pathway agt00071
Class: Metabolism > Lipid metabolism

Modules complete in this genome:
* beta-Oxidation, acyl-CoA synthesis (M00086)

Related pathways:
* Citrate cycle (TCA cycle); Fatty acid biosynthesis; Glycerolipid metabolism; Glyoxylate and dicarboxylate metabolism; Butanoate metabolism
